A KEGG organism pathway
Organism: Actinomyces slackii (Prokaryotes > Bacteria > Actinomycetota > Actinomyces)
Projected from a reference pathway through KEGG orthologs, so not all of it need apply to this organism.

[Genes]
- secA (NCTC11923_02509): preprotein translocase subunit SecA [K03070; EC 7.4.2.8]
- secDF (NCTC11923_02006): preprotein translocase subunit SecD [K03072]
- NCTC11923_02678: preprotein translocase subunit SecE [K03073]
- secF (NCTC11923_02005): preprotein translocase subunit SecF [K03074]
- NCTC11923_01825: preprotein translocase subunit SecG [K03075]
- secY (NCTC11923_01060): preprotein translocase subunit SecY [K03076]
- sipS (NCTC11923_02282): Signal peptidase I S [K03100; EC 3.4.21.89]
- sipU (NCTC11923_02284): Signal peptidase I U [K03100; EC 3.4.21.89]
- lspA (NCTC11923_02196): Lipoprotein signal peptidase [K03101; EC 3.4.23.36]
- ffh (NCTC11923_02304): p48 [K03106; EC 3.6.5.4]
- ftsY (NCTC11923_02311): Cell division protein FtsY homolog [K03110]
- tatA (NCTC11923_01915): sec-independent protein translocase protein TatA [K03116]
- tatC2 (NCTC11923_01914): sec-independent protein translocase protein TatC [K03118]
- NCTC11923_02007: preprotein translocase subunit YajC [K03210]
- misCB (NCTC11923_00542): Membrane protein YidC 1 [K03217]

Name of this pathway: Protein export - Actinomyces slackii
KEGG pathway asla03060
Class: Genetic Information Processing > Folding, sorting and degradation
